Organism: Zea mays

Inferred computationally, by protein orthology, from the curated rice pathway; names of forms and residue numbers follow that pathway's proteins.

Steps, following the curated links (steps without a link are placed after those that make their inputs):

1. Carotene 7,8-desaturase
Equation: O2 + hydrogen donor + neurosporene → hydrogen acceptor + trans-lycopene + H2O
Takes place in: plastid stroma
Enzyme or catalyst: Zm00001d019124, 9,9'-di-cis-zeta-carotene desaturase activity (EC 1.3.5.6)
Where:
  trans-lycopene = lycopene
Next: step 2

2. trans-lycopene->gamma-carotene
Equation: trans-lycopene → gamma-carotene
Takes place in: plastid stroma
Enzyme or catalyst: LOC100383002
Next: step 3

3. gamma-carotene->beta-carotene
Equation: gamma-carotene → beta-carotene
Takes place in: plastid stroma
Enzyme or catalyst: LOC100383002

4. Geranylgeranyl-diphosphate geranylgeranyltransferase
Equation: 2 geranylgeranyl diphosphate → prephytoene diphosphate + PPi
Takes place in: plastid stroma
Enzyme or catalyst: PSY1, 15-cis-phytoene synthase activity
Where:
  geranylgeranyl diphosphate = 2-trans,6-trans,10-trans-geranylgeranyl diphosphate
  prephytoene diphosphate = (1R,2R,3R)-prephytoene diphosphate
Next: step 5

5. prephytoene diphosphate->phytoene+diphosphate
Equation: prephytoene diphosphate → phytoene + PPi
Takes place in: plastid stroma
Enzyme or catalyst: PSY1, 15-cis-phytoene synthase activity
Where:
  phytoene = all-trans-phytoene

6. delta-carotene->alpha-carotene
Equation: delta-carotene → alpha-carotene
Takes place in: plastid stroma
Enzyme or catalyst: LOC100383002

7. violaxanthin+L-ascorbate->antheraxanthin+L-dehydro-ascorbate+H2O
Equation: violaxanthin + L-ascorbate → antheraxanthin + L-dehydro-ascorbate + H2O
Takes place in: plastid stroma
Enzyme or catalyst: Zm00001d011720 [cytosol], violaxanthin de-epoxidase activity (EC 1.23.5.1)
Where:
  violaxanthin = all-trans-violaxanthin

Members (4): LOC100383002, PSY1, Zm00001d011720, Zm00001d019124

Pathway: Carotenoid biosynthesis
Plant Reactome R-ZMA-1119449; GO: carotenoid biosynthetic process (GO:0016117)

Parent pathway: Secondary metabolism